7,8-dihydroneopterin triphosphate biosynthesis in Conyzicola lurida

Class: Cofactor biosynthesis. Proteins placed by automatic annotation (unreviewed entries).

Sub-pathway: 7,8-dihydroneopterin triphosphate from GTP
Step 1 of 1: GTP cyclohydrolase I (EC 3.5.4.16). Genes: folE (HD599_003511, A0A841ASB1)
  GTP + H2O = 7,8-dihydroneopterin 3'-triphosphate + formate + H(+) [RHEA:17473]
